Organism: Musa acuminata
Source: MapMan bin assignment (PLAZA 5.0)

Subunit 1 (1):
Ma05_g31630

Subunit 2 (1):
Ma04_g16730

MapMan bin: RNA biosynthesis > DNA-dependent RNA polymerase (Pol) complexes > Pol III catalytic components
Identifier: 15.1.3
Parent bin: RNA biosynthesis > DNA-dependent RNA polymerase (Pol) complexes
Child terms with annotated genes: RNA biosynthesis > DNA-dependent RNA polymerase (Pol) complexes > Pol III catalytic components > subunit 1 (1); RNA biosynthesis > DNA-dependent RNA polymerase (Pol) complexes > Pol III catalytic components > subunit 2 (1)
